Protein export - Scomber scombrus (Atlantic mackerel)
KEGG pathway ssco03060
Organism: Scomber scombrus (Atlantic mackerel) (Eukaryotes > Animals > Fishes > other Teleostei)
Derived from the reference map by orthology, which does not show that the pathway is active here.
Class: Genetic Information Processing > Folding, sorting and degradation

The protein export is the active transport of proteins from the cytoplasm to the exterior of the cell, or to the periplasmic compartment in Gram-negative bacteria. The sec dependent pathway is the general protein export system that transports newly synthesized proteins into or across the cell membrane. The translocation channel is formed from a conserved trimeric membrane protein complex, called the Sec61/SecY complex. The twin-arginine translocation (Tat) pathway is another protein transport system that transports folded proteins in bacteria, archaea, and chloroplasts. Many Tat systems comprise three functionally different membrane proteins, TatA, TatB, and TatC, but TatA and TatE seem to have overlapping functions, with TatA having by far the more important role.

Genes:
  get3 (134001849): (RefSeq) ATPase GET3 isoform X1 [K01551; EC 7.3.2.7, 7.3.-.-]
  srp14 (134001426): signal recognition particle subunit SRP14 [K03104]
  srp19 (133978642): signal recognition particle subunit SRP19 [K03105]
  srp54 (134000418): (RefSeq) signal recognition particle subunit SRP54 [K03106; EC 3.6.5.4]
  srp68 (133989001): signal recognition particle subunit SRP68 [K03107]
  srp72 (133986135): signal recognition particle subunit SRP72 [K03108]
  srp9 (133997417): signal recognition particle subunit SRP9 [K03109]
  oxa1l (134005765): (RefSeq) mitochondrial inner membrane protein OXA1L [K03217]
  sec61g (134001929): protein transport protein SEC61 subunit gamma and related proteins [K07342]
  sec61b (133983178): protein transport protein SEC61 subunit beta [K09481]
  hspa5 (133995455): (RefSeq) endoplasmic reticulum chaperone BiP [K09490; EC 5.6.1.10]
  sec63 (133997824): translocation protein SEC63 [K09540]
  immp1l (133982872): (RefSeq) mitochondrial inner membrane protease subunit 1 isoform X1 [K09647; EC 3.4.21.-]
  immp2l (133981676): (RefSeq) mitochondrial inner membrane protease subunit 2 isoform X1 [K09648; EC 3.4.21.-]
  sec61a1a (133977350): protein transport protein SEC61 subunit alpha [K10956]
  134005755: protein transport protein SEC61 subunit alpha [K10956]
  srprb (133980369): signal recognition particle receptor subunit beta [K12272]
  sec62 (133990222): translocation protein SEC62 [K12275]
  spcs1 (133977302): signal peptidase complex subunit 1 [K12946; EC 3.4.-.-]
  spcs2 (133980061): signal peptidase complex subunit 2 [K12947; EC 3.4.-.-]
  spcs3 (133988953): signal peptidase complex subunit 3 [K12948; EC 3.4.-.-]
  sec11a (133982202): (RefSeq) signal peptidase complex catalytic subunit SEC11A [K13280; EC 3.4.21.89]
  srpra (133980315): signal recognition particle receptor subunit alpha [K13431]
  sgta (133985341): small glutamine-rich tetratricopeptide repeat-containing protein alpha [K16365]
  get4 (134003607): Golgi to ER traffic protein 4 [K23387]
  ubl4a (133979266): ubiquitin-like protein 4 [K23388]
  133983330: large proline-rich protein BAG6 [K23390]
  bag6l (133996250): large proline-rich protein BAG6 [K23390]
  tmem208 (133985177): SRP-independent targeting protein 2 [K27164]
